Organism: Paracoccus sanguinis. Proteins placed by automatic annotation (unreviewed entries).

Sub-pathway: N(2)-acetyl-L-ornithine from L-glutamate
Step 1 of 4: amino-acid N-acetyltransferase (EC 2.3.1.1); glutamate N-acetyltransferase (EC 2.3.1.35). Genes: argJ (SAMN05444276_101941, A0A1H2THR9)
  L-glutamate + acetyl-CoA = N-acetyl-L-glutamate + CoA + H(+) [RHEA:24292]
  N(2)-acetyl-L-ornithine + L-glutamate = N-acetyl-L-glutamate + L-ornithine [RHEA:15349]
Step 2 of 4: acetylglutamate kinase (EC 2.7.2.8). Genes: argB (SAMN05444276_102672, A0A1H2XYA9)
  N-acetyl-L-glutamate + ATP = N-acetyl-L-glutamyl 5-phosphate + ADP [RHEA:14629]
Step 3 of 4: N-acetyl-gamma-glutamyl-phosphate reductase (EC 1.2.1.38). Genes: argC (SAMN05444276_1011016, A0A1H2TNK6)
  N-acetyl-L-glutamate 5-semialdehyde + phosphate + NADP(+) = N-acetyl-L-glutamyl 5-phosphate + NADPH + H(+) [RHEA:21588]
Step 4 of 4: acetylornithine transaminase (EC 2.6.1.11). Genes: argD (SAMN05444276_102629, A0A1H2XUB5)
  N(2)-acetyl-L-ornithine + 2-oxoglutarate = N-acetyl-L-glutamate 5-semialdehyde + L-glutamate [RHEA:18049]

Sub-pathway: carbamoyl phosphate from bicarbonate
Step 1 of 1: carbamoyl-phosphate synthase (glutamine-hydrolyzing) (EC 6.3.5.5). Genes: carA (SAMN05444276_10663, A0A1H3BKP6)
  hydrogencarbonate + L-glutamine + 2 ATP + H2O = carbamoyl phosphate + L-glutamate + 2 ADP + phosphate + 2 H(+) [RHEA:18633]
  L-glutamine + H2O = L-glutamate + NH4(+) [RHEA:15889]
Step 1 of 1: carbamoyl-phosphate synthase (glutamine-hydrolyzing) (EC 6.3.5.5); carbamoyl-phosphate synthase (ammonia) (EC 6.3.4.16). Genes: carB (SAMN05444276_101454, A0A1H2RU98)
  hydrogencarbonate + L-glutamine + 2 ATP + H2O = carbamoyl phosphate + L-glutamate + 2 ADP + phosphate + 2 H(+) [RHEA:18633]
  hydrogencarbonate + NH4(+) + 2 ATP = carbamoyl phosphate + 2 ADP + phosphate + 2 H(+) [RHEA:18029]

Sub-pathway: L-arginine from L-ornithine and carbamoyl phosphate
Step 2 of 3: argininosuccinate synthase (EC 6.3.4.5). Genes: argG (SAMN05444276_102665, A0A1H2XXZ6)
  L-citrulline + L-aspartate + ATP = 2-(N(omega)-L-arginino)succinate + AMP + diphosphate + H(+) [RHEA:10932]
Step 3 of 3: argininosuccinate lyase (EC 4.3.2.1). Genes: argH (SAMN05444276_101883, A0A1H2T9C6)
  2-(N(omega)-L-arginino)succinate = fumarate + L-arginine [RHEA:24020]

Pathway: L-arginine biosynthesis (amino-acid biosynthesis) in Paracoccus sanguinis.
